Organism: Pavo cristatus. Proteins placed by automatic annotation (unreviewed entries).

Member: carnitine O-palmitoyltransferase (EC 2.3.1.21); carnitine O-octanoyltransferase (EC 2.3.1.137). Genes: ENSPSTG00000008673.1 (A0A8C9F8R1)
  (R)-carnitine + hexadecanoyl-CoA = O-hexadecanoyl-(R)-carnitine + CoA [RHEA:12661]
  octanoyl-CoA + (R)-carnitine = O-octanoyl-(R)-carnitine + CoA [RHEA:17177]
  4,8-dimethylnonanoyl-CoA + (R)-carnitine = O-4,8-dimethylnonanoyl-(R)-carnitine + CoA [RHEA:44860]
  (5Z)-tetradecenoyl-CoA + (R)-carnitine = O-(5Z)-tetradecenoyl-(R)-carnitine + CoA [RHEA:44852]
  (9Z)-tetradecenoyl-CoA + (R)-carnitine = O-(9Z)-tetradecenoyl-(R)-carnitine + CoA [RHEA:44848]
  tetradecanoyl-CoA + (R)-carnitine = O-tetradecanoyl-(R)-carnitine + CoA [RHEA:44832]
  eicosanoyl-CoA + (R)-carnitine = O-eicosanoyl-(R)-carnitine + CoA [RHEA:44844]
  (R)-carnitine + (9Z)-octadecenoyl-CoA = O-(9Z)-octadecenoyl-(R)-carnitine + CoA [RHEA:44856]
  dodecanoyl-CoA + (R)-carnitine = O-dodecanoyl-R-carnitine + CoA [RHEA:40279]
  decanoyl-CoA + (R)-carnitine = O-decanoyl-(R)-carnitine + CoA [RHEA:44828]
  (R)-carnitine + octadecanoyl-CoA = O-octadecanoyl-(R)-carnitine + CoA [RHEA:44840]
Member: enoyl-CoA hydratase (EC 4.2.1.17); long-chain-3-hydroxyacyl-CoA dehydrogenase (EC 1.1.1.211). Genes: ENSPSTG00000002169.1 (A0A8C9EPJ5)
  a (3S)-3-hydroxyacyl-CoA = a (2E)-enoyl-CoA + H2O [RHEA:16105]
  a 4-saturated-(3S)-3-hydroxyacyl-CoA = a (3E)-enoyl-CoA + H2O [RHEA:20724]
  (3S)-hydroxyhexadecanoyl-CoA + NAD(+) = 3-oxohexadecanoyl-CoA + NADH + H(+) [RHEA:31159]
  (3S)-hydroxydecanoyl-CoA + NAD(+) = 3-oxodecanoyl-CoA + NADH + H(+) [RHEA:31187]
  (3S)-hydroxyhexadecanoyl-CoA = (2E)-hexadecenoyl-CoA + H2O [RHEA:31163]
  (3S)-hydroxyoctanoyl-CoA + NAD(+) = 3-oxooctanoyl-CoA + NADH + H(+) [RHEA:31195]
  (3S)-3-hydroxydodecanoyl-CoA = (2E)-dodecenoyl-CoA + H2O [RHEA:31075]
  (3S)-hydroxyoctanoyl-CoA = (2E)-octenoyl-CoA + H2O [RHEA:31199]
  (3S)-3-hydroxydodecanoyl-CoA + NAD(+) = 3-oxododecanoyl-CoA + NADH + H(+) [RHEA:31179]
  (3S)-hydroxytetradecanoyl-CoA + NAD(+) = 3-oxotetradecanoyl-CoA + NADH + H(+) [RHEA:31167]
  1'-[1,2-di-(9Z,12Z-octadecadienoyl)-sn-glycero-3-phospho]-3'-[1-(9Z,12Z-octadecadienoyl)-sn-glycero-3-phospho]-glycerol + (9Z)-octadecenoyl-CoA = 1'-[1,2-di-(9Z,12Z-octadecadienoyl)-sn-glycero-3-phospho]-3'-[1-(9Z,12Z-octadecadienoyl)-2-(9Z-octadecenoyl)-sn-glycero-3-phospho]-glycerol + CoA [RHEA:43676]
  1'-[1,2-di-(9Z,12Z-octadecadienoyl)-sn-glycero-3-phospho]-3'-[1-(9Z,12Z-octadecadienoyl)-sn-glycero-3-phospho]-glycerol + (9Z,12Z)-octadecadienoyl-CoA = 1',3'-bis-[1,2-di-(9Z,12Z-octadecadienoyl)-sn-glycero-3-phospho]-glycerol + CoA [RHEA:43672]
  a long-chain (3S)-3-hydroxy fatty acyl-CoA + NAD(+) = a long-chain 3-oxo-fatty acyl-CoA + NADH + H(+) [RHEA:52656]
  1'-[1,2-di-(9Z,12Z-octadecadienoyl)-sn-glycero-3-phospho]-3'-[1-(9Z,12Z-octadecadienoyl)-sn-glycero-3-phospho]-glycerol + hexadecanoyl-CoA = 1'-[1,2-di-(9Z,12Z-octadecadienoyl)-sn-glycero-3-phospho]-3'-[1-(9Z,12Z-octadecadienoyl)-2-hexadecanoyl-sn-glycero-3-phospho]-glycerol + CoA [RHEA:43680]
Member: 3-hydroxyacyl-CoA dehydrogenase (EC 1.1.1.35); enoyl-CoA hydratase (EC 4.2.1.17); Delta(3)-Delta(2)-enoyl-CoA isomerase (EC 5.3.3.8). Genes: ENSPSTG00000004644.1 (A0A8C9EXL3)
  a (3S)-3-hydroxyacyl-CoA + NAD(+) = a 3-oxoacyl-CoA + NADH + H(+) [RHEA:22432]
  a 4-saturated-(3S)-3-hydroxyacyl-CoA = a (3E)-enoyl-CoA + H2O [RHEA:20724]
  a (3E)-enoyl-CoA = a 4-saturated (2E)-enoyl-CoA [RHEA:45228]
  a (3Z)-enoyl-CoA = a 4-saturated (2E)-enoyl-CoA [RHEA:45900]
  (3S)-hydroxyhexadecanoyl-CoA + NAD(+) = 3-oxohexadecanoyl-CoA + NADH + H(+) [RHEA:31159]
  (3S)-hydroxyhexanoyl-CoA = (2E)-hexenoyl-CoA + H2O [RHEA:30547]
  (3S)-hydroxydecanoyl-CoA = (2E)-decenoyl-CoA + H2O [RHEA:31191]
  (3S)-hydroxydecanoyl-CoA + NAD(+) = 3-oxodecanoyl-CoA + NADH + H(+) [RHEA:31187]
  (3E)-decenoyl-CoA = (2E)-decenoyl-CoA [RHEA:45752]
  (3E)-hexenoyl-CoA = (2E)-hexenoyl-CoA [RHEA:45736]
  (3S)-hydroxyhexadecanoyl-CoA = (2E)-hexadecenoyl-CoA + H2O [RHEA:31163]
  (3E,5Z)-tetradecadienoyl-CoA = (2E,5Z)-tetradecadienoyl-CoA [RHEA:47464]
  (3E,5Z)-octadienoyl-CoA = (2E,5Z)-octadienoyl-CoA [RHEA:49932]
  (3Z)-hexenoyl-CoA = (2E)-hexenoyl-CoA [RHEA:45748]
  (3S)-hydroxyhexadecanedioyl-CoA + NAD(+) = 3-oxohexadecanedioyl-CoA + NADH + H(+) [RHEA:40267]
  (2S,3S)-3-hydroxy-2-methylbutanoyl-CoA = (2E)-2-methylbut-2-enoyl-CoA + H2O [RHEA:31119]
  (2E)-hexadecenedioyl-CoA + H2O = (3S)-hydroxyhexadecanedioyl-CoA [RHEA:40259]
Member: 3-hydroxyacyl-CoA dehydrogenase (EC 1.1.1.35); enoyl-CoA hydratase (EC 4.2.1.17); Delta(3)-Delta(2)-enoyl-CoA isomerase (EC 5.3.3.8). Genes: ENSPSTG00000004644.1 (A0A8C9EXQ1)
  a (3S)-3-hydroxyacyl-CoA + NAD(+) = a 3-oxoacyl-CoA + NADH + H(+) [RHEA:22432]
  a 4-saturated-(3S)-3-hydroxyacyl-CoA = a (3E)-enoyl-CoA + H2O [RHEA:20724]
  a (3E)-enoyl-CoA = a 4-saturated (2E)-enoyl-CoA [RHEA:45228]
  a (3Z)-enoyl-CoA = a 4-saturated (2E)-enoyl-CoA [RHEA:45900]
  (3S)-hydroxyhexadecanoyl-CoA + NAD(+) = 3-oxohexadecanoyl-CoA + NADH + H(+) [RHEA:31159]
  (3S)-hydroxyhexanoyl-CoA = (2E)-hexenoyl-CoA + H2O [RHEA:30547]
  (3S)-hydroxydecanoyl-CoA = (2E)-decenoyl-CoA + H2O [RHEA:31191]
  (3S)-hydroxydecanoyl-CoA + NAD(+) = 3-oxodecanoyl-CoA + NADH + H(+) [RHEA:31187]
  (3E)-decenoyl-CoA = (2E)-decenoyl-CoA [RHEA:45752]
  (3E)-hexenoyl-CoA = (2E)-hexenoyl-CoA [RHEA:45736]
  (3S)-hydroxyhexadecanoyl-CoA = (2E)-hexadecenoyl-CoA + H2O [RHEA:31163]
  (3E,5Z)-octadienoyl-CoA = (2E,5Z)-octadienoyl-CoA [RHEA:49932]
  (3E,5Z)-tetradecadienoyl-CoA = (2E,5Z)-tetradecadienoyl-CoA [RHEA:47464]
  (3Z)-hexenoyl-CoA = (2E)-hexenoyl-CoA [RHEA:45748]
  (2S,3S)-3-hydroxy-2-methylbutanoyl-CoA = (2E)-2-methylbut-2-enoyl-CoA + H2O [RHEA:31119]
  (2E)-hexadecenedioyl-CoA + H2O = (3S)-hydroxyhexadecanedioyl-CoA [RHEA:40259]
  (3S)-hydroxyhexadecanedioyl-CoA + NAD(+) = 3-oxohexadecanedioyl-CoA + NADH + H(+) [RHEA:40267]
Member. Genes: ENSPSTG00000002169.1 (A0A8C9EN48)
  (3S)-hydroxyhexadecanoyl-CoA + NAD(+) = 3-oxohexadecanoyl-CoA + NADH + H(+) [RHEA:31159]
  (3S)-hydroxydecanoyl-CoA + NAD(+) = 3-oxodecanoyl-CoA + NADH + H(+) [RHEA:31187]
  (3S)-hydroxyhexadecanoyl-CoA = (2E)-hexadecenoyl-CoA + H2O [RHEA:31163]
Member. Genes: ENSPSTG00000009748.1 (A0A8C9FCB5)
  4,8-dimethylnonanoyl-CoA + (R)-carnitine = O-4,8-dimethylnonanoyl-(R)-carnitine + CoA [RHEA:44860]
Other members. Genes: ENSPSTG00000005911.1 (A0A8C9F2P0), ENSPSTG00000010832.1 (A0A8C9FI86)

Pathway: fatty acid beta-oxidation (lipid metabolism) in Pavo cristatus.
